Organism: Sphingobacterium lactis. Proteins placed by automatic annotation (unreviewed entries).

Member: D-alanine--D-alanine ligase (EC 6.3.2.4). Genes: ddl (SAMN05421877_109118, A0A1H6B4C2)
  2 D-alanine + ATP = D-alanyl-D-alanine + ADP + phosphate + H(+) [RHEA:11224]
Member: UDP-N-acetylmuramate dehydrogenase (EC 1.3.1.98). Genes: murB (SAMN05421877_109149, A0A1H6B4C1)
  UDP-N-acetyl-alpha-D-muramate + NADP(+) = UDP-N-acetyl-3-O-(1-carboxyvinyl)-alpha-D-glucosamine + NADPH + H(+) [RHEA:12248]
Member: glutamate racemase (EC 5.1.1.3). Genes: murI (SAMN05421877_109222, A0A1H6B907)
  L-glutamate = D-glutamate [RHEA:12813]
Member: UDP-N-acetylmuramoyl-L-alanine--D-glutamate ligase (EC 6.3.2.9). Genes: murD (SAMN05421877_10981, A0A1H6B2C5)
  UDP-N-acetyl-alpha-D-muramoyl-L-alanine + D-glutamate + ATP = UDP-N-acetyl-alpha-D-muramoyl-L-alanyl-D-glutamate + ADP + phosphate + H(+) [RHEA:16429]
Member: UDP-N-acetylglucosamine 1-carboxyvinyltransferase (EC 2.5.1.7). Genes: murA (SAMN05421877_109188, A0A1H6B5I0)
  phosphoenolpyruvate + UDP-N-acetyl-alpha-D-glucosamine = UDP-N-acetyl-3-O-(1-carboxyvinyl)-alpha-D-glucosamine + phosphate [RHEA:18681]
Member: UDP-N-acetylmuramate--L-alanine ligase (EC 6.3.2.8). Genes: murC (SAMN05421877_10984, A0A1H6B159)
  UDP-N-acetyl-alpha-D-muramate + L-alanine + ATP = UDP-N-acetyl-alpha-D-muramoyl-L-alanine + ADP + phosphate + H(+) [RHEA:23372]
Member: UDP-N-acetylmuramoyl-L-alanyl-D-glutamate--2,6-diaminopimelate ligase (EC 6.3.2.13). Genes: murE (SAMN05421877_10979, A0A1H6B0V0)
  UDP-N-acetyl-alpha-D-muramoyl-L-alanyl-D-glutamate + meso-2,6-diaminopimelate + ATP = UDP-N-acetyl-alpha-D-muramoyl-L-alanyl-gamma-D-glutamyl-meso-2,6-diaminopimelate + ADP + phosphate + H(+) [RHEA:23676]
Member: peptidoglycan glycosyltransferase (EC 2.4.99.28). Genes: mtgA (SAMN05421877_101198, A0A1H5S984)
  [GlcNAc-(1->4)-Mur2Ac(oyl-L-Ala-gamma-D-Glu-L-Lys-D-Ala-D-Ala)](n)-di-trans,octa-cis-undecaprenyl diphosphate + beta-D-GlcNAc-(1->4)-Mur2Ac(oyl-L-Ala-gamma-D-Glu-L-Lys-D-Ala-D-Ala)-di-trans,octa-cis-undecaprenyl diphosphate = [GlcNAc-(1->4)-Mur2Ac(oyl-L-Ala-gamma-D-Glu-L-Lys-D-Ala-D-Ala)](n+1)-di-trans,octa-cis-undecaprenyl diphosphate + di-trans,octa-cis-undecaprenyl diphosphate + H(+) [RHEA:23708]
Member: UDP-N-acetylmuramoyl-tripeptide--D-alanyl-D-alanine ligase (EC 6.3.2.10). Genes: murF (SAMN05421877_1071, A0A1H5ZIC0)
  D-alanyl-D-alanine + UDP-N-acetyl-alpha-D-muramoyl-L-alanyl-gamma-D-glutamyl-meso-2,6-diaminopimelate + ATP = UDP-N-acetyl-alpha-D-muramoyl-L-alanyl-gamma-D-glutamyl-meso-2,6-diaminopimeloyl-D-alanyl-D-alanine + ADP + phosphate + H(+) [RHEA:28374]
Member: phospho-N-acetylmuramoyl-pentapeptide-transferase (EC 2.7.8.13). Genes: mraY (SAMN05421877_10980, A0A1H6B077)
  UDP-N-acetyl-alpha-D-muramoyl-L-alanyl-gamma-D-glutamyl-meso-2,6-diaminopimeloyl-D-alanyl-D-alanine + di-trans,octa-cis-undecaprenyl phosphate = di-trans,octa-cis-undecaprenyl diphospho-N-acetyl-alpha-D-muramoyl-L-alanyl-D-glutamyl-meso-2,6-diaminopimeloyl-D-alanyl-D-alanine + UMP [RHEA:28386]
Member: undecaprenyldiphospho-muramoylpentapeptide beta-N-acetylglucosaminyltransferase (EC 2.4.1.227). Genes: murG (SAMN05421877_10983, A0A1H6B0Z1)
  di-trans,octa-cis-undecaprenyl diphospho-N-acetyl-alpha-D-muramoyl-L-alanyl-D-glutamyl-meso-2,6-diaminopimeloyl-D-alanyl-D-alanine + UDP-N-acetyl-alpha-D-glucosamine = di-trans,octa-cis-undecaprenyl diphospho-[N-acetyl-alpha-D-glucosaminyl-(1->4)]-N-acetyl-alpha-D-muramoyl-L-alanyl-D-glutamyl-meso-2,6-diaminopimeloyl-D-alanyl-D-alanine + UDP + H(+) [RHEA:31227]
Other members. Genes: SAMN05421877_1173 (A0A1H6CLP7)

Pathway: peptidoglycan biosynthesis (cell wall biogenesis) in Sphingobacterium lactis.
